glycine cleavage

Organism: Yersinia pestis CO92
Source: YPES214092Cyc 21.5 (computationally predicted pathway/genome database)

Identifier: GLYCLEAV-PWY
Synonyms: glycine cleavage system; glycine decarboxylase complex; gcv system; glycine cleavage complex
Pathway class: Glycine Degradation
Evidence: computational

Steps:
1. glycine + a [glycine-cleavage complex H protein] N6-lipoyl-L-lysine <=> a [glycine-cleavage complex H protein] N6-aminomethyldihydrolipoyl-L-lysine + CO2 (EC 1.4.4.2)
   enzyme: glycine dehydrogenase, encoded by gcvP (YPO0905)
   follows step 3
2. a [glycine-cleavage complex H protein] N6-aminomethyldihydrolipoyl-L-lysine + tetrahydrofolate <=> a [glycine-cleavage complex H protein] N6-dihydrolipoyl-L-lysine + 5,10-methylenetetrahydrofolate + ammonium (EC 2.1.2.10)
   enzyme: glycine cleavage system aminomethyltransferase T, encoded by gcvT (YPO0907)
3. a [glycine-cleavage complex H protein] N6-dihydrolipoyl-L-lysine + NAD+ <=> a [glycine-cleavage complex H protein] N6-lipoyl-L-lysine + NADH + H+ (EC 1.8.1.4)
   enzyme: dihydrolipoamide dehydrogenase, encoded by lpdA (YPO3417), YPO3917

Genes (4): gcvP, gcvT, lpdA, YPO_RS20720
